A KEGG organism pathway
Organism: Streptomonospora nanhaiensis (Prokaryotes > Bacteria > Actinomycetota > Streptomonospora)
Projected from a reference pathway through KEGG orthologs, so not all of it need apply to this organism.

## Genes
OUQ99_25630: MraY family glycosyltransferase [K02851; EC 2.7.8.33, 2.7.8.35]

This pathway is Exopolysaccharide biosynthesis - Streptomonospora nanhaiensis.
KEGG pathway snah00543
Class: Metabolism > Glycan biosynthesis and metabolism
